Organism: Brucella daejeonensis. Proteins placed by automatic annotation (unreviewed entries).

Sub-pathway: L-glutamate 5-semialdehyde from L-glutamate
Step 1 of 2: glutamate 5-kinase (EC 2.7.2.11). Genes: proB (FHS76_002914, A0A7W9AYN4)
  L-glutamate + ATP = L-glutamyl 5-phosphate + ADP [RHEA:14877]
Step 2 of 2: glutamate-5-semialdehyde dehydrogenase (EC 1.2.1.41). Genes: proA (FHS76_002913, A0A7W9AYN1)
  L-glutamate 5-semialdehyde + phosphate + NADP(+) = L-glutamyl 5-phosphate + NADPH + H(+) [RHEA:19541]

Pathway: L-proline biosynthesis (amino-acid biosynthesis) in Brucella daejeonensis.
